A KEGG organism pathway
Organism: Methanimicrococcus hongohii (Prokaryotes > Archaea > Methanobacteriota > Methanimicrococcus)
The steps and any description are KEGG's general ones. This genome's genes are matched to them by orthology.
Only part of this genome's gene assignments is listed here.

Reactions
* 3-Phospho-D-glycerate => 3-Phospho-D-glyceroyl phosphate. ATP + 3-Phospho-D-glycerate <=> ADP + 3-Phospho-D-glyceroyl phosphate (R01512, EC 2.7.2.3). Catalysed by phosphoglycerate kinase: pgk (MmiHf6_16670).
* 3-Phospho-D-glyceroyl phosphate => D-Glyceraldehyde 3-phosphate. D-Glyceraldehyde 3-phosphate + Orthophosphate + NAD+ <=> 3-Phospho-D-glyceroyl phosphate + NADH + H+ (R01061, EC 1.2.1.59). Catalysed by glyceraldehyde-3-phosphate dehydrogenase (NAD(P)+) (phosphorylating): MmiHf6_05030.
* 3-Phospho-D-glyceroyl phosphate => D-Glyceraldehyde 3-phosphate. D-Glyceraldehyde 3-phosphate + Orthophosphate + NADP+ <=> 3-Phospho-D-glyceroyl phosphate + NADPH + H+ (R01063, EC 1.2.1.59). Catalysed by glyceraldehyde-3-phosphate dehydrogenase (NAD(P)+) (phosphorylating): MmiHf6_05030.
* D-Glyceraldehyde 3-phosphate <=> Glycerone phosphate (R01015, EC 5.3.1.1). Catalysed by triosephosphate isomerase (TIM): tpiA (MmiHf6_11310).
* D-Fructose 1,6-bisphosphate => D-Fructose 6-phosphate. D-Fructose 1,6-bisphosphate + H2O <=> D-Fructose 6-phosphate + Orthophosphate (R00762, EC 3.1.3.11). Catalysed by fructose-1,6-bisphosphatase II: glpX (MmiHf6_10750).
* D-Ribose 5-phosphate <=> D-Ribulose 5-phosphate (R01056, EC 5.3.1.6). Catalysed by ribose 5-phosphate isomerase A: rpiA (MmiHf6_09400).
* Pyruvate => Phosphoenolpyruvate. ATP + Pyruvate + Orthophosphate <=> AMP + Phosphoenolpyruvate + Diphosphate (R00206, EC 2.7.9.1). Catalysed by pyruvate, orthophosphate dikinase: ppdK (MmiHf6_01110).

The pathway described above: Carbon fixation in photosynthetic organisms - Methanimicrococcus hongohii
KEGG pathway mehf00710
Class: Metabolism > Energy metabolism
